GDP-L-fucose biosynthesis I (from GDP-D-mannose)

Organism: Chondrus crispus
Source: Plant Reactome R-CCR-1119620

Inferred computationally, by protein orthology, from the curated rice pathway; names of forms and residue numbers follow that pathway's proteins.

Part of: Carbohydrate metabolism

Steps:

(1) GDP-mannose 4,6-dehydratase
Inputs: GDP-Man [cytosol]
Outputs: H2O [cytosol] + GDP-4-dehydro-6-deoxy-D-mannose [cytoplasm]
Catalysed by: GDP-mannose 4,6-dehydratase [Golgi membrane], GDP-mannose 4,6-dehydratase activity (EC 4.2.1.47)
Where:
  GDP-Man = GDP-alpha-D-mannose(2-)
  GDP-4-dehydro-6-deoxy-D-mannose = GDP-4-dehydro-6-deoxy-alpha-D-mannose
  GDP-mannose 4,6-dehydratase = any of Homologues of NAD dependent epimerase/dehydratase family domain containing protein (LOC_OS03G16980.1), CHC_T00009237001
  Homologues of NAD dependent epimerase/dehydratase family domain containing protein (LOC_OS03G16980.1) = any of CHC_T00008912001, CHC_T00008950001

Participating genes (3): CHC_T00008912001, CHC_T00008950001, CHC_T00009237001